RNA processing > pre-mRNA splicing > U2-type-intron-specific major spliceosome > U1 small nuclear ribonucleoprotein particle (snRNP) > accessory protein activities > pre-mRNA-processing protein (LUC7)
Musa acuminata, MapMan bin assignment (PLAZA 5.0)

Identifier: 16.2.1.1.5.2
Parent bin: RNA processing > pre-mRNA splicing > U2-type-intron-specific major spliceosome > U1 small nuclear ribonucleoprotein particle (snRNP) > accessory protein activities

Genes assigned to this bin (5):
Ma04_g16030, Ma04_g16040, Ma07_g02920, Ma07_g07090, Ma08_g32480
